One subsystem of EMBL GEMs Arcobacter lekithochrous LFT 1 7, a genome-scale metabolic model of Arcobacter lekithochrous LFT 1 7: 13 reactions and 16 genes.
The model file names no subsystems; reactions are grouped by the subsystem or pathway that their identifiers have in BiGG, VMH, KEGG or MetaCyc, so a group may be only a fragment of its pathway.

- L-Aspartate + ATP <=> 4-Phospho-L-aspartate + ADP in the cytosol. Aspartate kinase (EC 2.7.2.4), encoded by WP_071625451.1.
- L-Aspartate 4-semialdehyde + NADP+ + Phosphate <=> 4-Phospho-L-aspartate + H+ + NADPH in the cytosol. Aspartate-semialdehyde dehydrogenase (EC 1.2.1.11), encoded by WP_071628109.1.
- L-Allo-threonine + NADP+ <=> L-2-Amino-3-oxobutanoate + H+ + NADPH in the cytosol. L-allo-threonine dehydrogenase (EC 1.1.1.381), encoded by WP_071625559.1.
- L-Homoserine + NADP+ <=> L-Aspartate 4-semialdehyde + H+ + NADPH in the cytosol. Homoserine dehydrogenase (NADPH) (EC 1.1.1.3), encoded by WP_071626653.1.
- L-Aspartate 4-semialdehyde + Pyruvate => 2,3-Dihydrodipicolinate + H+ + 2 H2O in the cytosol. Dihydrodipicolinate synthase, encoded by WP_071626416.1 or WP_071627778.1.
- 2,3-Dihydrodipicolinate + H+ + NADPH => NADP+ + 2,3,4,5-Tetrahydrodipicolinate in the cytosol. Dihydrodipicolinate reductase (NADPH) (EC 1.3.1.26), encoded by WP_071627839.1.
- H2O + Succinyl-CoA + 2,3,4,5-Tetrahydrodipicolinate => CoA + N-Succinyl-2-L-amino-6-oxoheptanedioate in the cytosol. Tetrahydrodipicolinate succinylase (EC 2.3.1.117), encoded by WP_071625732.1.
- 2-Oxoglutarate + N-Succinyl-LL-2,6-diaminoheptanedioate <=> L-Glutamate + N-Succinyl-2-L-amino-6-oxoheptanedioate in the cytosol. Succinyldiaminopimelate transaminase (EC 2.6.1.17), encoded by WP_071627510.1 or WP_071627553.1.
- ATP + L-Homoserine => ADP + H+ + O-Phospho-L-homoserine in the cytosol. Homoserine kinase (EC 2.7.1.39), encoded by WP_071626457.1.
- H2O + O-Phospho-L-homoserine => Phosphate + L-Threonine in the cytosol. Threonine synthase (EC 4.2.3.1), encoded by WP_071626429.1.
- H2O + N-Succinyl-LL-2,6-diaminoheptanedioate => LL-2,6-Diaminoheptanedioate + Succinate in the cytosol. Succinyl-diaminopimelate desuccinylase (EC 3.5.1.18), encoded by WP_071625642.1 or WP_087148739.1.
- LL-2,6-Diaminoheptanedioate <=> Meso-2,6-Diaminoheptanedioate in the cytosol. Diaminopimelate epimerase (EC 5.1.1.7), encoded by WP_071626668.1.
- Meso-2,6-Diaminoheptanedioate + H+ => CO2 + L-Lysine in the cytosol. Diaminopimelate decarboxylase (EC 4.1.1.20), encoded by WP_071627911.1.

Genes: WP_071628109.1, WP_071625451.1, WP_071625559.1, WP_071627911.1, WP_071626668.1, WP_071627839.1, WP_071626416.1, WP_071627778.1, WP_071626653.1, WP_071626457.1, WP_071625642.1, WP_087148739.1, WP_071627510.1, WP_071627553.1, WP_071625732.1, WP_071626429.1

Subsystem: Threonine and Lysine Metabolism